A KEGG organism pathway
Organism: Tahibacter amnicola (Prokaryotes > Bacteria > other Gammaproteobacteria > Tahibacter)
Projected from a reference pathway through KEGG orthologs, so not all of it need apply to this organism.

## Reactions
  L-Selenocysteine => L-Alanine + Hydrogen selenide. L-Selenocysteine + Reduced acceptor <=> Hydrogen selenide + L-Alanine + Acceptor (R03599, EC 4.4.1.16). Catalysed by cysteine desulfurase / selenocysteine lyase: N4264_20855.
  Selenate => Adenylyl selenate. ATP + Selenate <=> Diphosphate + Adenylyl selenate (R04929, EC 2.7.7.4). Catalysed by sulfate adenylyltransferase: N4264_12470, N4264_24515.
  Se-Methyl-L-selenocysteine => Methaneselenol. Se-Methyl-L-selenocysteine + H2O <=> Pyruvate + Ammonia + Methaneselenol (R09366, EC 4.4.1.1). Catalysed by cystathionine gamma-lyase: N4264_06065.
  L-Selenocysteine => L-Selenocystathionine. O-Phosphorylhomoserine + L-Selenocysteine <=> L-Selenocystathionine + Orthophosphate (R04944, EC 2.5.1.48). Catalysed by cystathionine gamma-synthase: N4264_05170, metB (N4264_23175).
  Selenohomocysteine => L-Selenomethionine. Selenohomocysteine + 5-Methyltetrahydropteroyltri-L-glutamate <=> L-Selenomethionine + Tetrahydropteroyltri-L-glutamate (R09365, EC 2.1.1.13, 2.1.1.14). Catalysed by 5-methyltetrahydrofolate--homocysteine methyltransferase: metH (N4264_22795); 5-methyltetrahydropteroyltriglutamate--homocysteine methyltransferase: metE (N4264_23155).
  L-Selenomethionine => Methaneselenol. L-Selenomethionine + H2O <=> Methaneselenol + Ammonia + 2-Oxobutanoate (R04770, EC 4.4.1.1). Catalysed by cystathionine gamma-lyase: N4264_06065.
  L-Selenomethionine => Selenomethionyl-tRNA(Met). ATP + L-Selenomethionine + tRNA(Met) <=> AMP + Diphosphate + Selenomethionyl-tRNA(Met) (R04773, EC 6.1.1.10). Catalysed by methionyl-tRNA synthetase: metG (N4264_07855).
  L-Selenocysteine => L-Selenocystathionine. O-Succinyl-L-homoserine + L-Selenocysteine <=> L-Selenocystathionine + Succinate (R04946, EC 2.5.1.48). Catalysed by cystathionine gamma-synthase: N4264_05170, metB.
  Selenite => Hydrogen selenide. Hydrogen selenide + 3 NADP+ + 3 H2O <=> Selenite + 3 NADPH + 5 H+ (R03596, EC 1.8.1.9). Catalysed by thioredoxin reductase (NADPH): trxB (N4264_10455), N4264_15170, N4264_20045.
  Methylselenic acid => Methaneselenol. 2 NADPH + 2 H+ + Methylselenic acid <=> 2 NADP+ + 2 H2O + Methaneselenol (R09372, EC 1.8.1.9). Catalysed by thioredoxin reductase (NADPH): trxB, N4264_15170, N4264_20045.

Name of this pathway: Selenocompound metabolism - Tahibacter amnicola
KEGG pathway tamn00450
Class: Metabolism > Metabolism of other amino acids
